# Carotenoid biosynthesis - Turicibacter sp. H121
KEGG pathway tur00906
Organism: Turicibacter sp. H121 (Prokaryotes > Bacteria > other Bacillota > Turicibacter)
Projected from a reference pathway through KEGG orthologs, so not all of it need apply to this organism.
Class: Metabolism > Metabolism of terpenoids and polyketides

[Reactions]
- 15-cis-Phytoene => all-trans-Phytofluene. 15-cis-Phytoene + Acceptor <=> all-trans-Phytofluene + Reduced acceptor (R09692, EC 1.3.99.28, 1.3.99.29, 1.3.99.31). Catalysed by phytoene desaturase: AT726_07760.
- all-trans-Phytofluene => all-trans-zeta-Carotene. all-trans-Phytofluene + Acceptor <=> all-trans-zeta-Carotene + Reduced acceptor (R04787, EC 1.3.99.28, 1.3.99.29, 1.3.99.31). Catalysed by phytoene desaturase: AT726_07760.
- all-trans-zeta-Carotene => all-trans-Neurosporene. all-trans-zeta-Carotene + Reduced acceptor + Oxygen <=> all-trans-Neurosporene + 2 H2O + Acceptor (R04798, EC 1.3.99.26, 1.3.99.28, 1.3.99.31). Catalysed by phytoene desaturase: AT726_07760.
- all-trans-Neurosporene => Lycopene. all-trans-Neurosporene + Reduced acceptor + Oxygen <=> Lycopene + Acceptor + 2 H2O (R04800, EC 1.3.99.26, 1.3.99.31). Catalysed by phytoene desaturase: AT726_07760.
